Biotin biosynthesis in Pseudomonas arsenicoxydans

Class: Cofactor biosynthesis. Proteins placed by automatic annotation (unreviewed entries).

Sub-pathway: 7,8-diaminononanoate from 8-amino-7-oxononanoate (SAM route)
Step 1 of 1: adenosylmethionine--8-amino-7-oxononanoate transaminase (EC 2.6.1.62). Genes: bioA (CUN61_07160, A0A4P6G374)
  (8S)-8-amino-7-oxononanoate + S-adenosyl-L-methionine = S-adenosyl-4-methylsulfanyl-2-oxobutanoate + (7R,8S)-7,8-diammoniononanoate [RHEA:16861]

Sub-pathway: biotin from 7,8-diaminononanoate
Step 1 of 2: dethiobiotin synthase (EC 6.3.3.3). Genes: bioD (CUN61_07770, A0A4P6FYD4)
  (7R,8S)-7,8-diammoniononanoate + CO2 + ATP = (4R,5S)-dethiobiotin + ADP + phosphate + 3 H(+) [RHEA:15805]
Step 2 of 2: biotin synthase (EC 2.8.1.6). Genes: bioB (CUN61_07750, A0A1H0FC09)
  (4R,5S)-dethiobiotin + (sulfur carrier)-SH + 2 reduced [2Fe-2S]-[ferredoxin] + 2 S-adenosyl-L-methionine = (sulfur carrier)-H + biotin + 2 5'-deoxyadenosine + 2 L-methionine + 2 oxidized [2Fe-2S]-[ferredoxin] [RHEA:22060]

Not placed at a step:
Member: malonyl-[acyl-carrier protein] O-methyltransferase (EC 2.1.1.197). Genes: bioC (CUN61_07765, A0A4P6FZZ1)
  malonyl-[ACP] + S-adenosyl-L-methionine = malonyl-[ACP] methyl ester + S-adenosyl-L-homocysteine [RHEA:17105]
Member: 8-amino-7-oxononanoate synthase (EC 2.3.1.47). Genes: bioF (CUN61_07755, A0A4P6G1J3)
  6-carboxyhexanoyl-[ACP] + L-alanine + H(+) = (8S)-8-amino-7-oxononanoate + holo-[ACP] + CO2 [RHEA:42288]
